Propanoate degradation in Fluviispira multicolorata

Class: Organic acid metabolism. Proteins placed by automatic annotation (unreviewed entries).

Member: methylisocitrate lyase (EC 4.1.3.30). Genes: prpB (GCL57_14080, A0A833N336)
  (2S,3R)-3-hydroxybutane-1,2,3-tricarboxylate = pyruvate + succinate [RHEA:16809]
